# Phytohormone action > abscisic acid > biosynthesis > zeaxanthin epoxidase (ABA1)

Organism: Oryza sativa Kitaake
Source: MapMan bin assignment (PLAZA 5.0)

Genes assigned to this bin (1):
- OsKitaake04g147500

Identifier: 11.1.1.1
Parent bin: Phytohormone action > abscisic acid > biosynthesis
